Biotin biosynthesis in Amycolatopsis camponoti

Class: Cofactor biosynthesis. Proteins placed by automatic annotation (unreviewed entries).

Sub-pathway: 7,8-diaminononanoate from 8-amino-7-oxononanoate (SAM route)
Step 1 of 1: adenosylmethionine--8-amino-7-oxononanoate transaminase (EC 2.6.1.62). Genes: bioA (AA23TX_01632, A0A6I8LHM6)
  (8S)-8-amino-7-oxononanoate + S-adenosyl-L-methionine = S-adenosyl-4-methylsulfanyl-2-oxobutanoate + (7R,8S)-7,8-diammoniononanoate [RHEA:16861]

Sub-pathway: biotin from 7,8-diaminononanoate
Step 1 of 2: dethiobiotin synthase (EC 6.3.3.3). Genes: bioD (AA23TX_01635, A0A6I8LGL2)
  (7R,8S)-7,8-diammoniononanoate + CO2 + ATP = (4R,5S)-dethiobiotin + ADP + phosphate + 3 H(+) [RHEA:15805]
Step 2 of 2: biotin synthase (EC 2.8.1.6). Genes: bioB (AA23TX_01636, A0A6I8LLI8)
  (4R,5S)-dethiobiotin + (sulfur carrier)-SH + 2 reduced [2Fe-2S]-[ferredoxin] + 2 S-adenosyl-L-methionine = (sulfur carrier)-H + biotin + 2 5'-deoxyadenosine + 2 L-methionine + 2 oxidized [2Fe-2S]-[ferredoxin] [RHEA:22060]
